Pathway: Glycerolipid metabolism - Ailuropoda melanoleuca (giant panda)
KEGG pathway aml00561
Organism: Ailuropoda melanoleuca (giant panda) (Eukaryotes > Animals > Mammals > Carnivora)
Projected from a reference pathway through KEGG orthologs, so not all of it need apply to this organism.
Class: Metabolism > Lipid metabolism

Triacylglycerol biosynthesis (module M00089, complete in this genome):
1) sn-Glycerol 3-phosphate => 1-Acyl-sn-glycerol 3-phosphate. sn-Glycerol 3-phosphate + Acyl-CoA <=> 1-Acyl-sn-glycerol 3-phosphate + CoA (R00851, EC 2.3.1.15). Catalysed by glycerol-3-phosphate O-acyltransferase 1/2: GPAM (100468728), GPAT2 (100478256); glycerol-3-phosphate O-acyltransferase 3/4: GPAT3 (100463623), GPAT4 (100483093).
2) 1-Acyl-sn-glycerol 3-phosphate => Phosphatidate. Phosphatidate + CoA <=> 1-Acyl-sn-glycerol 3-phosphate + Acyl-CoA (R02241, EC 2.3.1.51). Catalysed by lysophosphatidate acyltransferase: AGPAT1 (100476518), AGPAT2 (100469184); lysocardiolipin and lysophospholipid acyltransferase: LCLAT1 (100476509); lysophospholipid acyltransferase 1/2: MBOAT2 (100483522), MBOAT1 (100484290); lysophosphatidic acid acyltransferase / lysophosphatidylinositol acyltransferase: AGPAT3 (100476840), AGPAT4 (100465163).
3) Phosphatidate => 1,2-Diacyl-sn-glycerol. Phosphatidate + H2O <=> 1,2-Diacyl-sn-glycerol + Orthophosphate (R02239, EC 3.1.3.4). Catalysed by phospholipid phosphatase: PLPP2 (100475075), PLPP1 (100479871), PLPP3 (100481127); phosphatidate phosphatase LPIN: LPIN1 (100465923), LPIN3 (100480077), LPIN2 (100466187).
4) 1,2-Diacyl-sn-glycerol => Triacylglycerol. Triacylglycerol + CoA <=> 1,2-Diacyl-sn-glycerol + Acyl-CoA (R02251, EC 2.3.1.20). Catalysed by diacylglycerol O-acyltransferase 1: DGAT1 (100479095); diacylglycerol O-acyltransferase 2: DGAT2 (100468811); 2-acylglycerol O-acyltransferase 3: MOGAT3 (100484228).

Acylglycerol degradation (module M00098, complete in this genome):
1) Triacylglycerol => 1,2-Diacyl-sn-glycerol. Triacylglycerol + H2O <=> 1,2-Diacyl-sn-glycerol + Fatty acid (R02250, EC 3.1.1.3). Catalysed by triacylglycerol lipase: LIPC (100475921), LIPG (100476847); bile salt-stimulated lipase: CEL (100472032); patatin-like phospholipase domain-containing protein 3: PNPLA3 (100475489); pancreatic triacylglycerol lipase: PNLIP (100471594); pancreatic lipase-related protein 1: PNLIPRP1 (100470933); pancreatic lipase-related protein 2: 100471180; pancreatic lipase-related protein 3: PNLIPRP3 (100472343); gastric triacylglycerol lipase: 100469736; patatin-like phospholipase domain-containing protein 2: PNPLA2 (100463707).
2) 1,2-Diacyl-sn-glycerol => 1-Acylglycerol. 1,2-Diacyl-sn-glycerol + H2O <=> 1-Acylglycerol + Fatty acid (R02687, EC 3.1.1.3). Catalysed by triacylglycerol lipase: LIPC, LIPG; bile salt-stimulated lipase: CEL; patatin-like phospholipase domain-containing protein 3: PNPLA3; pancreatic triacylglycerol lipase: PNLIP; pancreatic lipase-related protein 1: PNLIPRP1; pancreatic lipase-related protein 2: 100471180; pancreatic lipase-related protein 3: PNLIPRP3; gastric triacylglycerol lipase: 100469736; patatin-like phospholipase domain-containing protein 2: PNPLA2.
3) 1-Acylglycerol => Glycerol. 1-Acylglycerol + H2O <=> Glycerol + Fatty acid (R01351, EC 3.1.1.23). Catalysed by acylglycerol lipase: MGLL (100483500).

Further reactions:
Glycerol => sn-Glycerol 3-phosphate. ATP + Glycerol <=> ADP + sn-Glycerol 3-phosphate (R00847, EC 2.7.1.30). Catalysed by glycerol kinase: GK (100478394), GK2 (100469143).
1-Acylglycerol => 1-Acyl-sn-glycerol 3-phosphate. ATP + 1-Acylglycerol <=> ADP + 1-Acyl-sn-glycerol 3-phosphate (R02757, EC 2.7.1.94). Catalysed by acylglycerol kinase: AGK (100469098).
1-Acylglycerol => 1,2-Diacyl-sn-glycerol. Acyl-CoA + 1-Acylglycerol <=> CoA + 1,2-Diacyl-sn-glycerol (R03755, EC 2.3.1.22). Catalysed by 2-acylglycerol O-acyltransferase 3: MOGAT3.
1,2-Diacyl-sn-glycerol => Phosphatidate. ATP + 1,2-Diacyl-sn-glycerol <=> ADP + Phosphatidate (R02240, EC 2.7.1.107). Catalysed by diacylglycerol kinase (ATP): DGKE (100481233), DGKG (100473609), DGKA (100467810), DGKD (100463647), DGKB (100483868), DGKQ (100483027), DGKZ (100471116), DGKI (100465305), DGKH (100482826).
Digalactosyl-diacylglycerol => 1,2-Diacyl-3-beta-D-galactosyl-sn-glycerol. Digalactosyl-diacylglycerol + H2O <=> 1,2-Diacyl-3-beta-D-galactosyl-sn-glycerol + D-Galactose (R04470, EC 3.2.1.22). Catalysed by alpha-galactosidase: GLA (100480888).
Triacylglycerol => Fatty acid + 1,2-Diacyl-sn-glycerol. Glycerol + Fatty acid <=> Triacylglycerol (R01350, EC 3.1.1.34). Catalysed by lipoprotein lipase: LPL (100482804).
1-Acylglycerol => 1,2-Diacyl-sn-glycerol. 2,3-Dehydroacyl-CoA + 1-Acylglycerol <=> CoA + 1,2-Diacyl-sn-glycerol (R03756, EC 2.3.1.22). Catalysed by 2-acylglycerol O-acyltransferase 3: MOGAT3.
Glycerone => Glycerone phosphate. ATP + Glycerone <=> ADP + Glycerone phosphate (R01011, EC 2.7.1.29). Catalysed by triose/dihydroxyacetone kinase / FAD-AMP lyase (cyclizing): TKFC (100471465).
Glycerol <=> D-Glyceraldehyde. Glycerol + NAD+ <=> D-Glyceraldehyde + NADH + H+ (R01036, EC 1.1.1.21). Catalysed by aldehyde reductase: AKR1B1 (100479370).
D-Glyceraldehyde <=> D-Glycerate. D-Glyceraldehyde + NAD+ + H2O <=> D-Glycerate + NADH + H+ (R01752, EC 1.2.1.3). Catalysed by aldehyde dehydrogenase (NAD+): ALDH1B1 (100473421), ALDH2 (100483231), ALDH3A2 (100484362); aldehyde dehydrogenase family 9 member A1: ALDH9A1 (100478544); aldehyde dehydrogenase family 7 member A1: ALDH7A1 (100475712).
D-Glycerate => 2-Phospho-D-glycerate. D-Glycerate + ATP <=> 2-Phospho-D-glycerate + ADP (R08572, EC 2.7.1.165). Catalysed by glycerate 2-kinase: GLYCTK (100478152).
Glycerol <=> D-Glyceraldehyde. Glycerol + NADP+ <=> D-Glyceraldehyde + NADPH + H+ (R01041, EC 1.1.1.2, 1.1.1.21). Catalysed by alcohol dehydrogenase (NADP+): AKR1A1 (100466911); aldehyde reductase: AKR1B1.

Compounds on the reference map, across all species:
UDP-glucose; Acyl-CoA; sn-Glycerol 3-phosphate; D-Glucose 1-phosphate; Glycerone phosphate; Glycerol; Fatty acid; Acyl-[acyl-carrier protein]; Glycerone; 3-Phospho-D-glycerate; D-Glycerate; Phosphatidate; Triacylglycerol; D-Glyceraldehyde; 2-Phospho-D-glycerate; 1,2-Diacyl-sn-glycerol; 1-Acyl-sn-glycerol 3-phosphate; 3-Hydroxypropanal; 1-Acylglycerol; Acyl phosphate; Propane-1,3-diol; 1,2-Diacyl-3-beta-D-galactosyl-sn-glycerol; 3-D-Glucosyl-1,2-diacylglycerol; 2-Acyl-3-O-(beta-D-galactosyl)-sn-glycerol; 1,2-Diacyl-3-[3-(alpha-D-N-acetylneuraminyl)-beta-D-galactosyl]-sn-glycerol; 3-beta-D-Galactosyl-sn-glycerol; Digalactosyl-diacylglycerol; Acyl1-monogalactosyl-diacylglycerol; Diglucosyldiacylglycerol; Glycerophosphoglycoglycerolipid; Lipoteichoic acid; 1,2-Diacyl-3-alpha-D-glucosyl-sn-glycerol; alpha-Kojibiosyldiacylglycerol; UDP-6-sulfoquinovose; Sulfoquinovosyldiacylglycerol; Glycerophosphoglycoglycerolipid; Lipoteichoic acid; 1,2-Diacyl-3-O-[beta-D-galactosyl-(1->6)-beta-D-galactosyl]-sn-glycerol

Modules complete in this genome:
Acylglycerol degradation (M00098)
Triacylglycerol biosynthesis (M00089)

Related pathways:
Glycolysis / Gluconeogenesis; Fatty acid degradation; Glycerophospholipid metabolism
